# SOX21
Organism: Homo sapiens
Evidence: text mining, prediction, high-throughput screens or automatic expansion of pathway diagrams; not curated as such by hand
Identifier: Q9Y651
Protein name: Transcription factor SOX-21

Text-mined or predicted regulation:
- Transcription factors without a cited paper, each regulates transcription of SOX21: CTCF, EGR1 [PAZAR, DoRothEA confidence D]